Acetoin degradation in Thermus parvatiensis

Class: Ketone degradation. Proteins placed by automatic annotation (unreviewed entries).

Other members. Genes: RLTM_03891 (H7GF88)
